Amino sugar and nucleotide sugar metabolism in Acidiluteibacter ferrifornacis
Subsystem of 2692424.3 (emmamglass/ProbioticsAndWomensHealth), a genome-scale metabolic model of Acidiluteibacter ferrifornacis. It holds 23 reactions and 22 genes.
The model file names no subsystems; reactions are grouped by the subsystem or pathway that their identifiers have in BiGG, VMH, KEGG or MetaCyc, so a group may be only a fragment of its pathway.
The model names genes by KEGG entries, such as oho:Oweho_1135. These are probably homologs, not this organism's own genes.

1. chitobiose N-acetylglucosaminohydrolase, EC 3.2.1.52
   H2O + Chitobiose <=> 2 N-Acetyl-beta-D-glucosamine  (cytosol)
   Genes: oho:Oweho_1135 or fgg:FSB75_00750 or pth:PTH_2281 or ecog:FIV45_17100

2. N-Acetylmuramate 6-Phosphate Hydro-Lyase (N-Acetyl-D-Glucosamine 6-Phosphate Forming), EC 4.2.1.126
   2-acetamido-3-O-[(1R)-1-carboxylatoethyl]-2-deoxy-6-O-phosphonato-beta-D-glucopyranose + H2O <=> D-Lactate + N-Acetyl-D-glucosamine 6-phosphate  (cytosol)
   Genes: fse:DI487_11920

3. N-Acetyl-D-glucosamine-6-phosphate amidohydrolase, EC 3.5.1.25
   H2O + N-Acetyl-D-glucosamine 6-phosphate <=> D-Glucosamine phosphate + Acetate  (cytosol)
   Genes: pmuc:ING2E5A_1127

4. Atp:D-Glucosamine 6-Phosphotransferase, EC 2.7.1.1, 2.7.1.8
   GLUM + ATP <=> ADP + H+ + D-Glucosamine phosphate  (cytosol)
   Genes: rud:TH61_04440

5. Udp-4-Deoxy-4-Formamido-L-Arabinose:Undecaprenyl-Phosphate 4-Deoxy-4-Formamido-L-Arabinosyltransferase, EC 2.4.2.-, 2.7.8.30
   UDP-L-Ara4FN + H+ + Undecaprenylphosphate <=> Undecaprenyl phosphate alpha-L-Ara4FN + UDP  (cytosol)
   Genes: pls:VT03_09825 or dao:Desac_2864

6. acetyl-CoA:UDP-4-amino-4,6-dideoxy-N-acetyl-beta-L-altrosamine 4-N-acetyltransferase, EC 2.3.1.-, 2.3.1.202
   UDP-2-acetamido-4-amino-2,4,6-trideoxy-beta-L-altrose + Acetyl-CoA => UDP-2,4-bis(acetamido)-2,4,6-trideoxy-beta-L-altropyranose + CoA + H+  (cytosol)
   Genes: ppsc:EHS13_28155

7. rxn07474, EC 2.6.1.87, 2.6.1.92
   UDP-L-Ara4O + L-Glutamate <=> UDP-L-Ara4N + 2-Oxoglutarate  (cytosol)
   Genes: ccel:CCDG5_0718

8. Ctp:N-Glycoloylneuraminate Cytidylyltransferase, EC 2.7.7.43
   NeuNGc + CTP => CMP-NeuNGc + PPi + H+  (cytosol)
   Genes: atm:ANT_06460

9. UDP-N-acetylmuramate:NADP+ oxidoreductase, EC 1.1.1.158, 1.3.1.98
   UDP-MurNAc + NADP <=> UDP-N-acetylglucosamine enolpyruvate + NADPH + H+  (cytosol)
   Genes: cpi:Cpin_6574

10. UDP-N-acetylmuramate:NADP+ oxidoreductase, EC 1.1.1.158, 1.3.1.98
   UDP-MurNAc + NAD <=> NADH + H+ + UDP-N-acetylglucosamine enolpyruvate  (cytosol)
   Genes: cpi:Cpin_6574

11. CDP-4-dehydro-3,6-dideoxy-D-glucose:NAD+ 3-oxydoreductase, EC 1.17.1.1
   CDP-4-dehydro-3,6-dideoxy-D-glucose + H2O + NAD <=> CDP-4-dehydro-6-deoxy-D-glucose + NADH + H+  (cytosol)
   Genes: axy:AXYL_03810

12. CDP-4-dehydro-3,6-dideoxy-D-glucose:NADP+ 3-oxydoreductase, EC 1.17.1.1
   H2O + NADP + CDP-4-dehydro-3,6-dideoxy-D-glucose <=> NADPH + H+ + CDP-4-dehydro-6-deoxy-D-glucose  (cytosol)
   Genes: axy:AXYL_03810

13. Glucosamine-1-Phosphate N-Acetyltransferase, EC 2.3.1.157
   D-Glucosamine1-phosphate + Acetyl-CoA => CoA + H+ + N-Acetyl-D-glucosamine1-phosphate  (cytosol)
   Genes: aft:BBF96_14880

14. Udp-N-Acetylglucosamine Diphosphorylase, EC 2.7.7.23
   N-Acetyl-D-glucosamine1-phosphate + UTP <=> PPi + UDP-N-acetylglucosamine  (cytosol)
   Genes: aft:BBF96_14880

15. UDP-N-acetyl-D-glucosamine 2-epimerase, EC 5.1.3.14
   UDP-N-acetylglucosamine <=> UDP-N-acetyl-D-mannosamine  (cytosol)
   Genes: caby:Cabys_3453

16. Phosphoenolpyruvate:Udp-N-Acetyl-D-Glucosamine 1-Carboxyvinyl-Transferase, EC 2.5.1.7
   UDP-N-acetylglucosamine + Phosphoenolpyruvate => UDP-N-acetylglucosamine enolpyruvate + Phosphate  (cytosol)
   Genes: scn:Solca_1162

17. Udp-N-Acetylglucosamine Hydro-Lyase (Inverting; Udp-2-Acetamido-2,6-Dideoxy-Beta-L-Arabino-Hexos-4-Ulose-Forming), EC 4.2.1.115
   UDP-N-acetylglucosamine => UDP-2-acetamido-2,6-dideoxy-beta-L-arabino-4-hexulose + H2O  (cytosol)
   Genes: dal:Dalk_0626

18. UDP-N-acetyl-D-glucosamine 4-epimerase, EC 5.1.3.2, 5.1.3.7
   UDP-N-acetylglucosamine <=> UDP-N-acetyl-D-galactosamine  (cytosol)
   Genes: ptq:P700755_003406

19. rxn04703, EC 1.1.1.-
   UDP-N-acetyl-D-galactosamine + H2O + 2 NAD <=> UDP-N-acetyl-D-galactosaminuronic acid + 2 NADH + 3 H+  (cytosol)
   Genes: ruf:TH63_16885

20. UDP-N-acetyl-D-glucosamine:NAD+ 6-oxidoreductase, EC 1.1.1.136
   H2O + 2 NAD + UDP-N-acetylglucosamine <=> UDP-N-acetyl-D-glucosaminouronate + 2 NADH + 3 H+  (cytosol)
   Genes: hsc:HVS_10085

21. phosphoenolpyruvate:N-acetyl-D-mannosamine C-(1-carboxyvinyl)transferase (phosphate-hydrolysing, 2-carboxy-2-oxoethyl-forming), EC 2.5.1.56
   N-Acetyl-D-mannosamine + H2O + Phosphoenolpyruvate => Phosphate + 5-acetamido-3,5-dideoxy-D-glycero-beta-D-galacto-non-2-ulopyranosonate  (cytosol)
   Genes: ssut:TL13_1188

22. CTP:N-acetylneuraminate cytidylyltransferase, EC 2.7.7.43
   5-acetamido-3,5-dideoxy-D-glycero-beta-D-galacto-non-2-ulopyranosonate + CTP => CMP-N-acetylneuraminate + PPi + H+  (cytosol)
   Genes: atm:ANT_06460

23. Phosphoenolpyruvate:N-Acetyl-D-Mannosamine-6-Phosphate C-(1-Carboxyvinyl)Transferase (Phosphate-Hydrolysing, 2-Carboxy-2-Oxoethyl-Forming), EC 2.5.1.56, 2.5.1.57
   N-Acetylmannosamine 6-phosphate + H2O + Phosphoenolpyruvate => N-Acetylneuraminate 9-phosphate + Phosphate  (cytosol)
   Genes: ssut:TL13_1188

Genes: oho:Oweho_1135, fgg:FSB75_00750, pth:PTH_2281, ecog:FIV45_17100, fse:DI487_11920, pls:VT03_09825, dao:Desac_2864, ppsc:EHS13_28155, ruf:TH63_16885, ccel:CCDG5_0718, atm:ANT_06460, caby:Cabys_3453, pmuc:ING2E5A_1127, cpi:Cpin_6574, scn:Solca_1162, dal:Dalk_0626, axy:AXYL_03810, ptq:P700755_003406, rud:TH61_04440, aft:BBF96_14880, hsc:HVS_10085, ssut:TL13_1188